One subsystem of EMBL GEMs Cellulophaga lytica DSM 7489, a genome-scale metabolic model of Cellulophaga lytica DSM 7489: 74 reactions and 57 genes.
The model file names no subsystems; reactions are grouped by the subsystem or pathway that their identifiers have in BiGG, VMH, KEGG or MetaCyc, so a group may be only a fragment of its pathway.

- 5-Dehydro-D-gluconate + H+ + Nicotinamide adenine dinucleotide phosphate - reduced <=> D-Gluconate + Nicotinamide adenine dinucleotide phosphate in the cytosol. 5-dehydro-D-gluconate reductase (EC 1.1.1.69), no gene assigned.
- D-Ribulose 5-phosphate <=> D-Arabinose 5-phosphate in the cytosol. Arabinose-5-phosphate isomerase (EC 5.3.1.13), encoded by CELLY_RS00155 [WP_013619615_1].
- N-acetylmuramate 6-phosphate + H2O => N-Acetyl-D-glucosamine 6-phosphate + D-Lactate in the cytosol. N-acetylmuramate 6-phosphate hydrolase (EC 4.2.1.126), encoded by murQ [WP_013619822_1] or CELLY_RS03755 [WP_013620325_1].
- N-Acetyl-D-mannosamine 6-phosphate <=> N-Acetyl-D-glucosamine 6-phosphate in the cytosol. N-acetylmannosamine 6-phosphate epimerase (EC 5.1.3.9), no gene assigned.
- N-Acetylneuraminate => N-Acetyl-D-mannosamine + Pyruvate in the cytosol. N-Acetylneuraminate lyase (EC 4.1.3.3), encoded by CELLY_RS16205 [WP_013622792_1].
- N-Acetyl-D-mannosamine + ATP => N-Acetyl-D-mannosamine 6-phosphate + ADP + H+ in the cytosol. N-acetyl-D-mannosamine kinase (EC 2.7.1.60), no gene assigned.
- 2-Dehydro-3-deoxy-D-galactonate 6-phosphate <=> Glyceraldehyde 3-phosphate + Pyruvate in the cytosol. 2-dehydro-3-deoxy-6-phosphogalactonate aldolase (EC 4.1.2.55), no gene assigned.
- D-Tagatose 1,6-biphosphate <=> Dihydroxyacetone phosphate + Glyceraldehyde 3-phosphate in the cytosol. Tagatose-bisphosphate aldolase (EC 4.1.2.40), no gene assigned.
- Dihydroxyacetone phosphate + H2O => Dihydroxyacetone + Phosphate in the cytosol. Alkaline phosphatase (EC 3.1.3.2), encoded by CELLY_RS12305 [WP_013622005_1].
- Glycerol 3-phosphate + Nicotinamide adenine dinucleotide phosphate <=> Dihydroxyacetone phosphate + H+ + Nicotinamide adenine dinucleotide phosphate - reduced in the cytosol. Glycerol-3-phosphate dehydrogenase (NADP) (EC 1.1.1.94), encoded by CELLY_RS05560 [WP_013620680_1].
- Methanol + Nicotinamide adenine dinucleotide <=> Formaldehyde + H+ + Nicotinamide adenine dinucleotide - reduced in the cytosol. Alcohol dehydrogenase (methanol) (EC 1.1.1.244), encoded by CELLY_RS12985 [WP_013622140_1] or CELLY_RS15225 [WP_013622591_1].
- D-Glyceraldehyde + H+ + Nicotinamide adenine dinucleotide - reduced <=> Glycerol + Nicotinamide adenine dinucleotide in the cytosol. Alcohol dehydrogenase (glycerol) (EC 1.1.1.72), encoded by CELLY_RS12985 [WP_013622140_1] and CELLY_RS14280 [WP_013622401_1].
- ATP + Glycerol => ADP + Glycerol 3-phosphate + H+ in the cytosol. Glycerol kinase (EC 2.7.1.30), encoded by glpK [WP_013620371_1].
- Glycerol 3-phosphate + H2O => Glycerol + Phosphate in the cytosol. Glycerol-3-phosphatase (EC 3.1.3.21), encoded by CELLY_RS12065 [WP_013621961_1].
- Nicotinamide adenine dinucleotide + Butanol <=> Butanal + H+ + Nicotinamide adenine dinucleotide - reduced in the cytosol. Alcohol dehydrogenase (butanol) (EC 1.1.1, 1.1.1.-), encoded by CELLY_RS12985 [WP_013622140_1].
- H2O + Nicotinamide adenine dinucleotide phosphate + Propanal => 2 H+ + Nicotinamide adenine dinucleotide phosphate - reduced + Propionate (n-C3:0) in the cytosol. Aldehyde dehydrogenase (propanal, NADP), encoded by CELLY_RS07285 [WP_013621021_1].
- ATP + Coenzyme A + Propionate (n-C3:0) => ADP + Phosphate + Propanoyl-CoA in the cytosol. Acetate-CoA ligase (ADP-forming) (EC 6.2.1.13), encoded by acs [WP_013621476_1].
- D-Altronate => 2-Dehydro-3-deoxy-D-gluconate + H2O in the cytosol. Altronate hydrolase (EC 4.2.1.7), encoded by CELLY_RS02115 [WP_013620003_1].
- 2-Dehydro-3-deoxy-D-gluconate + ATP => 2-Dehydro-3-deoxy-D-gluconate 6-phosphate + ADP + H+ in the cytosol. 2-dehydro-3-deoxygluconokinase (EC 2.7.1.45), encoded by CELLY_RS11875 [WP_013621924_1].
- D Arabinose <=> D-Ribulose in the cytosol. L-fucose isomerase (EC 5.3.1.3), encoded by mutS [WP_042257400_1].
- Cytidine + H2O => Cytosine + D-Ribose in the cytosol. Cytidine hydrolase (EC 3.2.2.8), encoded by WP_013620945.1.
- ATP + D-Ribose => ADP + H+ + Alpha-D-Ribose 5-phosphate in the cytosol. Ribokinase (EC 2.7.1.15), no gene assigned.
- H2O + Alpha-D-Ribose 5-phosphate => Phosphate + D-Ribose in the cytosol. Ribose 5-phosphate phosphatase, encoded by CELLY_RS12065 [WP_013621961_1].
- 2,4-Dihydroxyhept-2-enedioate => Pyruvate + Succinic semialdehyde in the cytosol. 2,4-dihydroxyhept-2-ene-1,7-dioic acid aldolase (EC 4.1.2.52), no gene assigned.
- ATP + Deoxyribose => 2-Deoxy-D-ribose 5-phosphate + ADP + H+ in the cytosol. Deoxyribokinase (EC 2.7.1.15), no gene assigned.
- 2-Deoxy-D-ribose 5-phosphate => Acetaldehyde + Glyceraldehyde 3-phosphate in the cytosol. Deoxyribose-phosphate aldolase (EC 4.1.2.4), no gene assigned.
- Acetaldehyde + H2O + Nicotinamide adenine dinucleotide => Acetate + 2 H+ + Nicotinamide adenine dinucleotide - reduced in the cytosol. Aldehyde dehydrogenase (acetaldehyde, NAD) (EC 1.2.1.5), encoded by amaB [WP_013620704_1] or CELLY_RS07285 [WP_013621021_1] or CELLY_RS08015 [WP_013621164_1] or CELLY_RS13835 [WP_013622311_1] or CELLY_RS16210 [WP_013622793_1].
- Acetaldehyde + H2O + Nicotinamide adenine dinucleotide phosphate => Acetate + 2 H+ + Nicotinamide adenine dinucleotide phosphate - reduced in the cytosol. Aldehyde dehydrogenase (acetaldehyde, NADP) (EC 1.2.1.5), encoded by CELLY_RS07285 [WP_013621021_1].
- D-tartrate => H2O + Oxaloacetate in the cytosol. D(-)-tartrate dehydratase (EC 4.2.1.81), encoded by CELLY_RS02570 [WP_013620095_1].
- D-Glucosamine 6-phosphate + H2O => D-Fructose 6-phosphate + Ammonium in the cytosol. Glucosamine-6-phosphate deaminase (EC 3.5.99.6), encoded by nagB [WP_013621611_1].
- D-Fructose 6-phosphate + H2O => D-Fructose + Phosphate in the cytosol. D-fructose 6-phosphate phosphatase, encoded by CELLY_RS12065 [WP_013621961_1].
- ATP + D-Fructose => ADP + D-Fructose 6-phosphate + H+ in the cytosol. Hexokinase (D-fructose:ATP) (EC 2.7.1.4), encoded by CELLY_RS14505 [WP_013622446_1].
- D-Mannose 6-phosphate <=> D-Fructose 6-phosphate in the cytosol. Mannose-6-phosphate isomerase (EC 5.3.1.8), encoded by CELLY_RS02565 [WP_013620094_1].
- D-Glucose <=> D-Fructose in the cytosol. Xylose isomerase (EC 5.3.1.5), encoded by xylA [WP_013622653_1].
- D-Galactarate => 5-Dehydro-4-deoxy-D-glucarate + H2O in the cytosol. Galactarate dehydratase (EC 4.2.1.42), encoded by CELLY_RS02115 [WP_013620003_1].
- 5-Dehydro-4-deoxy-D-glucarate => 2-Hydroxy-3-oxopropanoate + Pyruvate in the cytosol. 5-dehydro-4-deoxyglucarate aldolase (EC 4.1.2.20), no gene assigned.
- Hydroxypyruvate <=> 2-Hydroxy-3-oxopropanoate in the cytosol. Hydroxypyruvate isomerase (EC 5.3.1.22), encoded by CELLY_RS08395 [WP_013621238_1].
- D-Galactonate => 2-Dehydro-3-deoxy-D-galactonate + H2O in the cytosol. Galactonate dehydratase (EC 4.2.1.6), encoded by CELLY_RS09065 [WP_013621375_1].
- 2-Dehydro-3-deoxy-D-galactonate + ATP => 2-Dehydro-3-deoxy-D-galactonate 6-phosphate + ADP + H+ in the cytosol. 2-dehydro-3-deoxygalactonokinase (EC 2.7.1.58), encoded by CELLY_RS09055 [WP_013621373_1].
- Galactitol 1-phosphate + Nicotinamide adenine dinucleotide <=> H+ + Nicotinamide adenine dinucleotide - reduced + D-Tagatose 6-phosphate in the cytosol. Galactitol-1-phosphate dehydrogenase (EC 1.1.1.251, 1.1.1.), no gene assigned.
- ATP + D-Tagatose 6-phosphate => ADP + H+ + D-Tagatose 1,6-biphosphate in the cytosol. Phosphofructokinase (EC 2.7.1.56), encoded by pfkA [WP_013622157_1].
- D-Galacturonate <=> D-Tagaturonate in the cytosol. Glucuronate isomerase (D-galacturonate) (EC 5.3.1.12), no gene assigned.
- D-Altronate + Nicotinamide adenine dinucleotide <=> H+ + Nicotinamide adenine dinucleotide - reduced + D-Tagaturonate in the cytosol. Tagaturonate reductase (EC 1.1.1.58), encoded by WP_013620002.1.
- H+ + Hydroxypyruvate + Nicotinamide adenine dinucleotide - reduced => (R)-Glycerate + Nicotinamide adenine dinucleotide in the cytosol. Hydroxypyruvate reductase (NADH) (EC 1.1.1.81), encoded by CELLY_RS08810 [WP_013621326_1] or CELLY_RS15025 [WP_013622551_1].
- Myo-Inositol + Nicotinamide adenine dinucleotide phosphate <=> H+ + Nicotinamide adenine dinucleotide phosphate - reduced + 2-Inosose in the cytosol. Ketoinositol reductase, encoded by CELLY_RS02290 [WP_013620038_1] or CELLY_RS13595 [WP_013622261_1].
- H2O + Lactose => D-Galactose + D-Glucose in the cytosol. B-galactosidase (EC 3.2.1.23), encoded by CELLY_RS02150 [WP_013620010_1] or bglX [WP_013620857_1] or CELLY_RS09040 [WP_013621370_1].
- ATP + D-Galactose <=> ADP + Alpha-D-Galactose 1-phosphate + H+ in the cytosol. Galactokinase (EC 2.7.1.6), encoded by galK [WP_013621920_1].
- Alpha-D-Galactose 1-phosphate + UDPglucose <=> D-Glucose 1-phosphate + UDPgalactose in the cytosol. UDPglucose--hexose-1-phosphate uridylyltransferase (EC 2.7.7.12), encoded by CELLY_RS11860 [WP_013621921_1].
- Maltoheptaose + Phosphate <=> D-Glucose 1-phosphate + Maltohexaose in the cytosol. Maltodextrin phosphorylase (maltoheptaose) (EC 2.4.1.1), no gene assigned.
- D-Glucose 1-phosphate <=> D-Glucose 6-phosphate in the cytosol. Phosphoglucomutase (EC 5.4.2.5), encoded by gpmI [WP_013620202_1].
- Maltohexaose => Maltotetraosyltrehalose in the cytosol. Maltooligosyltrehalose synthase (maltohexaose), no gene assigned.
- H2O + Maltotetraosyltrehalose => Maltotetraose + Trehalose in the cytosol. Maltooligosyltrehalose trehalohydrolase (maltotetraosyltrehalose), encoded by CELLY_RS12240 [WP_013621992_1].
- Maltotetraose => Maltosyltrehalose in the cytosol. Maltooligosyltrehalose synthase (maltotetraose), no gene assigned.
- H2O + Maltosyltrehalose => Maltose + Trehalose in the cytosol. Maltooligosyltrehalose trehalohydrolase (maltosyltrehalose), encoded by CELLY_RS12240 [WP_013621992_1].
- Trehalose <=> Maltose in the cytosol. Maltose trehalose isomerase (EC 5.4.99.16), encoded by CELLY_RS12200 [WP_013621984_1].
- UDPglucose <=> UDPgalactose in the cytosol. UDPglucose 4-epimerase (EC 5.1.3.2), encoded by CELLY_RS07910 [WP_013621143_1] or galE [WP_013621190_1] or CELLY_RS13255 [WP_013622193_1] or CELLY_RS13300 [WP_013622202_1] or WP_042256985.1.
- H2O + Lactose => D-Galactose + D-Glucose in the periplasm. B-galactosidase (EC 3.2.1.23), encoded by bglX [WP_013620857_1].
- H2O + L-Lactaldehyde + Nicotinamide adenine dinucleotide => 2 H+ + L-Lactate + Nicotinamide adenine dinucleotide - reduced in the cytosol. Lactaldehyde dehydrogenase (EC 1.2.1.22), encoded by aldA [WP_013619994_1] or CELLY_RS07285 [WP_013621021_1].
- H+ + L-Lactaldehyde + Nicotinamide adenine dinucleotide - reduced <=> (S)-Propane-1,2-diol + Nicotinamide adenine dinucleotide in the cytosol. Lacaldehyde reductase (S-propane-1,2-diol forming) (EC 1.1.1.77), encoded by CELLY_RS08015 [WP_013621164_1] or CELLY_RS12985 [WP_013622140_1].
- D-Mannonate + Nicotinamide adenine dinucleotide <=> D-Fructuronate + H+ + Nicotinamide adenine dinucleotide - reduced in the cytosol. Mannonate oxidoreductase (EC 1.1.1.57), encoded by CELLY_RS14500 [WP_013622445_1].
- Succinyl-CoA => (S)-Methylmalonyl-CoA in the cytosol. Methylmalonyl-CoA mutase, encoded by scpA [WP_013619829_1].
- (R)-Methylmalonyl-CoA <=> (S)-Methylmalonyl-CoA in the cytosol. Methylmalonyl-CoA epimerase (EC 5.1.99.1), encoded by mce [WP_013620865_1].
- Succinyl-CoA => (R)-Methylmalonyl-CoA in the cytosol. Methylmalonyl-CoA mutase (EC 5.4.99.2), encoded by scpA [WP_013619829_1].
- D-Mannonate => 2-Dehydro-3-deoxy-D-gluconate + H2O in the cytosol. D-mannonate hydrolyase (EC 4.2.1.8), no gene assigned.
- ATP + Coenzyme A + Phenylacetic acid => AMP + Phenylacetyl-CoA + Diphosphate in the cytosol. Phenylacetate-CoA ligase (EC 6.2.1.30), encoded by CELLY_RS13170 [WP_013622176_1].
- 2-Phosphoglycolate + H2O => Glycolate + Phosphate in the cytosol. Phosphoglycolate phosphatase (EC 3.1.3.18), encoded by CELLY_RS12980 [WP_013622139_1].
- D-Mannose 1-phosphate <=> D-Mannose 6-phosphate in the cytosol. Phosphomannomutase (EC 5.4.2.8), encoded by CELLY_RS12890 [WP_013622121_1] or glmM [WP_013622376_1].
- H2O + D-Mannose 6-phosphate => D-Mannose + Phosphate in the cytosol. Mannose 6-phosphate phosphatase, encoded by CELLY_RS12065 [WP_013621961_1].
- ATP + D-Mannose => ADP + H+ + D-Mannose 6-phosphate in the cytosol. Hexokinase (D-mannose:ATP) (EC 2.7.1.7), no gene assigned.
- H2O + Uridine => D-Ribose + Uracil in the cytosol. Uridine hydrolase (EC 3.2.2.3), encoded by WP_013620945.1.
- 3-Methyl-2-oxobutanoate + Coenzyme A + Ferredoxin (oxidized form 4:2) <=> CO2 + H+ + Isobutyryl-CoA + Ferredoxin (reduced form 4:2) in the cytosol. 3-methyl-2-oxobutanoate dehydrogenase (ferredoxin), no gene assigned.
- (S)-3-Methyl-2-oxopentanoate + Coenzyme A + Ferredoxin (oxidized form 4:2) <=> CO2 + H+ + 2-Methylbutanoyl-CoA + Ferredoxin (reduced form 4:2) in the cytosol. 3-methyl-2-oxopentanoate dehydrogenase (ferredoxin), no gene assigned.
- D-Xylose <=> D-Xylulose in the cytosol. Xylose isomerase (EC 5.3.1.5), encoded by xylA [WP_013622653_1].
- ATP + D-Xylulose => ADP + H+ + D-Xylulose 5-phosphate in the cytosol. Xylulokinase (EC 2.7.1.17), encoded by CELLY_RS15535 [WP_013622654_1].

Subsystem: Alternate Carbon Metabolism